MapMan bin: Cell cycle organisation > mitosis and meiosis > meiotic recombination > DNA strand exchange > HOP2-MND1 presynaptic filament stabilization complex
Species: Physcomitrium patens
Database: MapMan bin assignment (PLAZA 5.0)
Identifier: 13.3.5.4.5
Parent bin: Cell cycle organisation > mitosis and meiosis > meiotic recombination > DNA strand exchange
Child terms with annotated genes: Cell cycle organisation > mitosis and meiosis > meiotic recombination > DNA strand exchange > HOP2-MND1 presynaptic filament stabilization complex > component MND1 (1); Cell cycle organisation > mitosis and meiosis > meiotic recombination > DNA strand exchange > HOP2-MND1 presynaptic filament stabilization complex > component HOP2 (1)

Cell cycle organisation > mitosis and meiosis > meiotic recombination > DNA strand exchange > HOP2-MND1 presynaptic filament stabilization complex > component MND1 (1):
LOC112282372

Cell cycle organisation > mitosis and meiosis > meiotic recombination > DNA strand exchange > HOP2-MND1 presynaptic filament stabilization complex > component HOP2 (1):
LOC112275826
